A KEGG organism pathway
Organism: Saliniradius amylolyticus (Prokaryotes > Bacteria > other Gammaproteobacteria > Saliniradius)
The steps and any description are KEGG's general ones. This genome's genes are matched to them by orthology.

[Genes]
- HMF8227_00873: Chaperone protein HtpG [K04079]
- HMF8227_02838: Heat shock protein 16 [K13993]

The pathway described above: Protein processing in endoplasmic reticulum - Saliniradius amylolyticus
KEGG pathway salh04141
Class: Genetic Information Processing > Folding, sorting and degradation

The endoplasmic reticulum (ER) is a subcellular organelle where proteins are folded with the help of lumenal chaperones. Newly synthesized peptides enter the ER via the sec61 pore and are glycosylated. Correctly folded proteins are packaged into transport vesicles that shuttle them to the Golgi complex. Misfolded proteins are retained within the ER lumen in complex with molecular chaperones. Proteins that are terminally misfolded bind to BiP and are directed toward degradation through the proteasome in a process called ER-associated degradation (ERAD). Accumulation of misfolded proteins in the ER causes ER stress and activates a signaling pathway called the unfolded protein response (UPR). In certain severe situations, however, the protective mechanisms activated by the UPR are not sufficient to restore normal ER function and cells die by apoptosis.
